Organism: Cardamine hirsuta
Source: MapMan bin assignment (PLAZA 5.0)

Genes assigned to this bin (8):
CARHR014020, CARHR025640, CARHR046470, CARHR135970, CARHR141820, CARHR146280, CARHR166710, CARHR189300

MapMan bin: Multi-process regulation > phosphatidylinositol and inositol phosphate system > biosynthesis > phosphatidylinositol kinase activities > phosphatidylinositol 4-kinase activities > phosphatidylinositol 4-kinase (PI4K-gamma)
Identifier: 27.5.1.4.2.3
Parent bin: Multi-process regulation > phosphatidylinositol and inositol phosphate system > biosynthesis > phosphatidylinositol kinase activities > phosphatidylinositol 4-kinase activities
